Organism: Pan troglodytes

Ligands in cell-cell communication lists:
- IFNA14: listed by ConnectomeDB2025; inferred from the human pair; PMID 21856167
- IFNA2: listed by ConnectomeDB2025; inferred from the human pair; PMID 17174979, 1834641, 21856167
- IFNA21: listed by ConnectomeDB2025; inferred from the human pair; PMID 17174979, 21856167
- IFNA5: listed by ConnectomeDB2025; inferred from the human pair; PMID 21856167
- IFNA6: listed by ConnectomeDB2025; inferred from the human pair; PMID 21856167
- IFNA8: listed by ConnectomeDB2025; inferred from the human pair; PMID 17174979, 21856167, 7932753
- IFNB1: listed by ConnectomeDB2025; inferred from the human pair; PMID 17174979, 1834641, 23872679
- IFNE: listed by ConnectomeDB2025; inferred from the human pair; PMID 23449591
- IFNK: listed by ConnectomeDB2025; inferred from the human pair; PMID 30171073
- IFNW1: listed by ConnectomeDB2025; inferred from the human pair; PMID 17174979, 1834641
- LRPAP1: listed by ConnectomeDB2025; inferred from the human pair; PMID 37743411
- MMP9: listed by ConnectomeDB2025; inferred from the human pair; PMID 28122987

Receptor: IFNAR1